Organism: Providencia sneebia DSM 19967. Proteins placed by automatic annotation (unreviewed entries).

Sub-pathway: D-ribose 5-phosphate from beta-D-ribopyranose
Step 1 of 2: D-ribose pyranase (EC 5.4.99.62). Genes: rbsD (OO7_01866, K8WYY8)
  beta-D-ribopyranose = beta-D-ribofuranose [RHEA:25432]
Step 2 of 2: ribokinase (EC 2.7.1.15). Genes: rbsK (OO7_01886, K8WLJ4)
  D-ribose + ATP = D-ribose 5-phosphate + ADP + H(+) [RHEA:13697]

Pathway: D-ribose degradation (carbohydrate metabolism) in Providencia sneebia DSM 19967.
